Organism: Secundilactobacillus silagincola. Proteins placed by automatic annotation (unreviewed entries).

Sub-pathway: D-ribose 5-phosphate from beta-D-ribopyranose
Step 1 of 2: D-ribose pyranase (EC 5.4.99.62). Genes: rbsD (IWT5_01361, A0A1Z5J357)
  beta-D-ribopyranose = beta-D-ribofuranose [RHEA:25432]
Step 2 of 2: ribokinase (EC 2.7.1.15). Genes: rbsK_2 (IWT5_01346, A0A1Z5J2B6)
  D-ribose + ATP = D-ribose 5-phosphate + ADP + H(+) [RHEA:13697]

Pathway: D-ribose degradation (carbohydrate metabolism) in Secundilactobacillus silagincola.
